# Glycerolipid metabolism - Arsenophonus apicola ArsBeeUS
KEGG pathway aet00561
Organism: Arsenophonus apicola ArsBeeUS (Prokaryotes > Bacteria > Enterobacteria > Arsenophonus)
Genes are placed on KEGG's reference pathway by orthology. The organism may not use every step.
Only part of this genome's gene assignments is listed here.
Class: Metabolism > Lipid metabolism

Reactions:
  sn-Glycerol 3-phosphate => 1-Acyl-sn-glycerol 3-phosphate. sn-Glycerol 3-phosphate + Acyl-CoA <=> 1-Acyl-sn-glycerol 3-phosphate + CoA (R00851, EC 2.3.1.15). Catalysed by glycerol-3-phosphate O-acyltransferase: plsB (LDL57_14295).
  1-Acyl-sn-glycerol 3-phosphate => Phosphatidate. Phosphatidate + CoA <=> 1-Acyl-sn-glycerol 3-phosphate + Acyl-CoA (R02241, EC 2.3.1.51). Catalysed by 1-acyl-sn-glycerol-3-phosphate acyltransferase: LDL57_03915.
  Acyl phosphate + sn-Glycerol 3-phosphate => 1-Acyl-sn-glycerol 3-phosphate. Acyl phosphate + sn-Glycerol 3-phosphate <=> 1-Acyl-sn-glycerol 3-phosphate + Orthophosphate (R12241, EC 2.3.1.275). Catalysed by acyl phosphate:glycerol-3-phosphate acyltransferase: plsY (LDL57_04015).
  1,2-Diacyl-sn-glycerol => Phosphatidate. ATP + 1,2-Diacyl-sn-glycerol <=> ADP + Phosphatidate (R02240, EC 2.7.1.107). Catalysed by diacylglycerol kinase (ATP): LDL57_14290.
  Acyl-[acyl-carrier protein] => Acyl phosphate. Acyl-[acyl-carrier protein] + Orthophosphate <=> Acyl phosphate + Acyl-carrier protein (R12240, EC 2.3.1.274). Catalysed by phosphate acyltransferase: plsX (LDL57_05935).
